# RNA biosynthesis > RNA polymerase II-dependent transcription > RNA polymerase-II phosphorylation/dephosphorylation > CTDK-I protein kinase complex > catalytic component CDKC-1/CTK1

Organism: Cucumis sativus L.
Source: MapMan bin assignment (PLAZA 5.0)

Genes assigned to this bin (2):
- CsaV3_4G017320
- CsaV3_3G042560

Identifier: 15.3.2.1.1
Parent bin: RNA biosynthesis > RNA polymerase II-dependent transcription > RNA polymerase-II phosphorylation/dephosphorylation > CTDK-I protein kinase complex
